DNA replication in Podila verticillata NRRL 6337

Class: Genetic information processing. Proteins placed by automatic annotation (unreviewed entries).

Member: ribonucleoside-diphosphate reductase (EC 1.17.4.1). Genes: MVEG_11192 (A0A086TMH8)
  a 2'-deoxyribonucleoside 5'-diphosphate + [thioredoxin]-disulfide + H2O = a ribonucleoside 5'-diphosphate + [thioredoxin]-dithiol [RHEA:23252]
